Hexose metabolism in Sphingomonas paucimobilis NBRC 13935

Class: Carbohydrate metabolism. Proteins placed by automatic annotation (unreviewed entries).

Member: aldose 1-epimerase (EC 5.1.3.3). Genes: galM1 (SP6_34_00090, A0A0C9N3U3)
  alpha-D-glucose = beta-D-glucose [RHEA:10264]
